Organism: Trifolium pratense
Source: MapMan bin assignment (PLAZA 5.0)

Genes assigned to this bin (3):
- TPR.G23580
- TPR.G28610
- TPR.G6840

MapMan bin: Protein translocation > chloroplast > outer envelope TOC translocation system > translocation channel (Toc75-III)
Identifier: 23.1.2.1
Parent bin: Protein translocation > chloroplast > outer envelope TOC translocation system
